L-histidine degradation into L-glutamate in Papio anubis

Class: Amino-acid degradation. Proteins placed by automatic annotation (unreviewed entries).

Sub-pathway: N-formimidoyl-L-glutamate from L-histidine
Step 1 of 3: histidine ammonia-lyase (EC 4.3.1.3). Genes: ENSPANG00000023010.3 (A0A096NCJ1)
  L-histidine = trans-urocanate + NH4(+) [RHEA:21232]
Step 2 of 3: urocanate hydratase (EC 4.2.1.49). Genes: ENSPANG00000023053.3 (A0A096N3T9)
  4-imidazolone-5-propanoate = trans-urocanate + H2O [RHEA:13101]
Step 3 of 3: imidazolonepropionase (EC 3.5.2.7). Genes: ENSPANG00000049296.1 (A0A8I5R0Q3)
  4-imidazolone-5-propanoate + H2O = N-formimidoyl-L-glutamate [RHEA:23660]

Not placed at a step:
Other members. Genes: ENSPANG00000008270.3 (A0A096NI96)
